LPS core biosynthesis in Mycolicibacterium doricum

Class: Bacterial outer membrane biogenesis. Proteins placed by automatic annotation (unreviewed entries).

Other members. Genes: AWC01_09230 (A0A1X1TBV4)
